Glutathione metabolism in Comamonas aquatica NBRC 14918
Subsystem of AGORA2 Comamonas aquatica NBRC 14918, a genome-scale metabolic model of Comamonas aquatica NBRC 14918, version 2.01. It holds 7 reactions and 9 genes.

1. (5-Glutamyl)-peptide:amino-acid 5-glutamyltransferase, EC 2.3.2.2
   L-3-Cyanoalanine + L-glutamate + H+ ⇌ gamma-Glutamyl-beta-cyanoalanine + H2O  (cytosol)
   Genes: CA2_RS09230
   MetaNetX MNXR74185

2. (5-Glutamyl)-peptide:amino-acid 5-glutamyltransferase, EC 2.3.2.2
   L-3-Cyanoalanine + L-glutamate + 2 H+ → gamma-Glutamyl-3-aminopropiononitrile + CO2 + H2O  (cytosol)
   Genes: CA2_RS09230
   MetaNetX MNXR79647

3. Alanyl Aminopeptidase (Cys-Gly), EC 3.4.11.1, 3.4.11.2, 3.4.11.23, 3.4.13.-, 3.4.13.18
   L-cysteinylglycine + H2O → L-cysteine + Glycine  (cytosol)
   Genes: (CA2_RS02750 or CA2_RS09865) or CA2_RS12875 or CA2_RS15640 or CA2_RS02240 or CA2_RS02240
   Rhea 28786; KEGG R00899; MetaNetX MNXR95828

4. Gamma-Glutamylcysteine Synthetase, EC 6.3.2.2
   ATP + L-cysteine + L-glutamate → ADP + gamma-L-Glutamyl-L-cysteine + H+ + phosphate  (cytosol)
   Genes: CA2_RS02590
   Rhea 13288; KEGG R00894; MetaNetX MNXR100074

5. Glutathione Synthetase, EC 6.3.2.3
   ATP + gamma-L-Glutamyl-L-cysteine + Glycine → ADP + Reduced glutathione + H+ + phosphate  (cytosol)
   Genes: CA2_RS09400
   Rhea 13560; KEGG R00497; MetaNetX MNXR100450

6. Glutathione Peroxidase, EC 1.11.1.9
   2 Reduced glutathione + Hydrogen peroxide → Oxidized glutathione + 2 H2O  (cytosol)
   Genes: CA2_RS01460
   MetaNetX MNXR2828

7. Gamma-glutamyltransferase, EC 2.3.2.2
   L-cysteinylglycine + L-glutamate → Reduced glutathione + H2O  (cytosol)
   Genes: CA2_RS09230
   MetaNetX MNXR31648